# ORGLA03G0150600 targets (part 3 of 3)

Organism: Oryza glaberrima
Source: PlantRegMap

Genes with the motif in their promoter, continued:
EPlOGLG00000008174, EPlOGLG00000013810, EPlOGLG00000027542, EPlOGLG00000022802, EPlOGLG00000005182, EPlOGLG00000009076, EPlOGLG00000015161, EPlOGLG00000014769, EPlOGLG00000008076, EPlOGLG00000019510, EPlOGLG00000012803, EPlOGLG00000034988, EPlOGLG00000006742, EPlOGLG00000010342, EPlOGLG00000019505, EPlOGLG00000029985, EPlOGLG00000007601, EPlOGLG00000014409, ORGLA07G0067100, EPlOGLG00000039912, EPlOGLG00000015362, EPlOGLG00000005462, ORGLA12G0141100, EPlOGLG00000009513, ORGLA08G0056100,
EPlOGLG00000008463, ORGLA07G0026000, EPlOGLG00000011324, EPlOGLG00000017638, EPlOGLG00000013310, EPlOGLG00000009568, ORGLA10G0077100, EPlOGLG00000016676, EPlOGLG00000012226, EPlOGLG00000025849, EPlOGLG00000011005, EPlOGLG00000004874, EPlOGLG00000024979, EPlOGLG00000008141, EPlOGLG00000015860, ORGLA08G0032100, EPlOGLG00000015480, EPlOGLG00000017971, EPlOGLG00000005626, EPlOGLG00000012399, EPlOGLG00000009651, ORGLA10G0036400, EPlOGLG00000015815, EPlOGLG00000021973, EPlOGLG00000005929,
ORGLA02G0297300, EPlOGLG00000010443, EPlOGLG00000005193, EPlOGLG00000009487, EPlOGLG00000014429, EPlOGLG00000014203, EPlOGLG00000010283, EPlOGLG00000013741, EPlOGLG00000016250, EPlOGLG00000003905, EPlOGLG00000009930, EPlOGLG00000037249, EPlOGLG00000033738, EPlOGLG00000019738, EPlOGLG00000016956, EPlOGLG00000015990, EPlOGLG00000007375, EPlOGLG00000005262, EPlOGLG00000004771, EPlOGLG00000005756, EPlOGLG00000028582, EPlOGLG00000012951, EPlOGLG00000011373, EPlOGLG00000018765, EPlOGLG00000004609,
EPlOGLG00000005425, EPlOGLG00000000912, EPlOGLG00000013367, EPlOGLG00000036491, EPlOGLG00000009924, EPlOGLG00000031581, ORGLA03G0363600, EPlOGLG00000021295, EPlOGLG00000014857, EPlOGLG00000009938, EPlOGLG00000006813, EPlOGLG00000006749, EPlOGLG00000036498, EPlOGLG00000010931, EPlOGLG00000012186, EPlOGLG00000024408, EPlOGLG00000021050, EPlOGLG00000018249, EPlOGLG00000022433, EPlOGLG00000014803, EPlOGLG00000012370, EPlOGLG00000012337, EPlOGLG00000014386, ORGLA04G0264400, EPlOGLG00000016453,
EPlOGLG00000006216, EPlOGLG00000004827, EPlOGLG00000008647, EPlOGLG00000011261, EPlOGLG00000013229, ORGLA08G0190400, EPlOGLG00000006317, EPlOGLG00000039337, EPlOGLG00000013988, EPlOGLG00000011262, EPlOGLG00000014054, ORGLA03G0153000, EPlOGLG00000005230, EPlOGLG00000009491, EPlOGLG00000004881, EPlOGLG00000008164, ORGLA12G0011900, EPlOGLG00000007565, EPlOGLG00000015419, EPlOGLG00000013585, EPlOGLG00000005498, EPlOGLG00000006458, EPlOGLG00000017102, ORGLA05G0097000, EPlOGLG00000010107,
ORGLA08G0154400, EPlOGLG00000009397, EPlOGLG00000010414, ORGLA03G0358000, EPlOGLG00000014830, EPlOGLG00000031941, EPlOGLG00000016211, EPlOGLG00000006271, EPlOGLG00000015462, EPlOGLG00000012770, EPlOGLG00000034245, EPlOGLG00000004863, ORGLA07G0183700, EPlOGLG00000013368, EPlOGLG00000007688, EPlOGLG00000017051, EPlOGLG00000010527, EPlOGLG00000038807, EPlOGLG00000011446, EPlOGLG00000011347, EPlOGLG00000019198, EPlOGLG00000005130, EPlOGLG00000037261, ORGLA06G0066300, EPlOGLG00000040445,
EPlOGLG00000010917, EPlOGLG00000039303, EPlOGLG00000018427, ORGLA01G0081700, EPlOGLG00000013216, EPlOGLG00000009321, EPlOGLG00000015245, EPlOGLG00000014444, EPlOGLG00000025302, ORGLA06G0120400, ORGLA11G0018100, EPlOGLG00000037391, EPlOGLG00000027268, EPlOGLG00000016128, EPlOGLG00000014847, EPlOGLG00000005104, EPlOGLG00000017137, EPlOGLG00000009907, EPlOGLG00000011643, EPlOGLG00000036647, EPlOGLG00000007313, EPlOGLG00000040686, EPlOGLG00000017532, EPlOGLG00000004591, EPlOGLG00000005523,
EPlOGLG00000030526, EPlOGLG00000010970, ORGLA11G0182500, EPlOGLG00000006987, EPlOGLG00000004706, EPlOGLG00000015229, EPlOGLG00000010930, EPlOGLG00000016527, EPlOGLG00000009002, EPlOGLG00000013583, EPlOGLG00000022742, EPlOGLG00000013464, EPlOGLG00000011910, EPlOGLG00000004615, EPlOGLG00000008348, EPlOGLG00000007143, EPlOGLG00000009880, EPlOGLG00000012244, ORGLA05G0059400, EPlOGLG00000010834, EPlOGLG00000004764, EPlOGLG00000001759, EPlOGLG00000006559, EPlOGLG00000013307, EPlOGLG00000007525,
EPlOGLG00000011868, EPlOGLG00000013969, ORGLA02G0114500, EPlOGLG00000010020, EPlOGLG00000012206, EPlOGLG00000007685, EPlOGLG00000012170, EPlOGLG00000008745, EPlOGLG00000012324, EPlOGLG00000024167, EPlOGLG00000013523, EPlOGLG00000006842, EPlOGLG00000011918, EPlOGLG00000014735, EPlOGLG00000010215, EPlOGLG00000026853, EPlOGLG00000006709, EPlOGLG00000010172, EPlOGLG00000004819, EPlOGLG00000006446, EPlOGLG00000026386, EPlOGLG00000007361, EPlOGLG00000037643, EPlOGLG00000008165, EPlOGLG00000015364,
EPlOGLG00000015512, EPlOGLG00000006699, EPlOGLG00000011728, EPlOGLG00000011381, EPlOGLG00000012616, EPlOGLG00000013244, ORGLA08G0103300, EPlOGLG00000010446, EPlOGLG00000017037, EPlOGLG00000007658, EPlOGLG00000002582, EPlOGLG00000016761, EPlOGLG00000011248, EPlOGLG00000039495, EPlOGLG00000009156, EPlOGLG00000012107, EPlOGLG00000040127, EPlOGLG00000005930, ORGLA11G0208100, EPlOGLG00000038081, EPlOGLG00000011494, EPlOGLG00000012288, EPlOGLG00000008391, EPlOGLG00000004169, EPlOGLG00000005762,
EPlOGLG00000008374, EPlOGLG00000014846, ORGLA07G0107300, ORGLA02G0251500, EPlOGLG00000012164, EPlOGLG00000005094, EPlOGLG00000005275, EPlOGLG00000011303, EPlOGLG00000016717, EPlOGLG00000016007, EPlOGLG00000003862, EPlOGLG00000004614, EPlOGLG00000005875, EPlOGLG00000008968, EPlOGLG00000009822, EPlOGLG00000039232, EPlOGLG00000006147, EPlOGLG00000006414, EPlOGLG00000018233, EPlOGLG00000016947, EPlOGLG00000012217, ORGLA02G0199700, ORGLA03G0289800, EPlOGLG00000005931, EPlOGLG00000007926,
EPlOGLG00000012840, EPlOGLG00000015187, EPlOGLG00000012862, EPlOGLG00000017967, EPlOGLG00000017452, EPlOGLG00000007402, EPlOGLG00000019331, EPlOGLG00000012538, EPlOGLG00000001352, ORGLA09G0114100, EPlOGLG00000005353, EPlOGLG00000030108, EPlOGLG00000017248, EPlOGLG00000005011, EPlOGLG00000014366, EPlOGLG00000031139, ORGLA03G0002900, EPlOGLG00000010072, EPlOGLG00000007637, EPlOGLG00000007326, EPlOGLG00000024963, EPlOGLG00000008042, EPlOGLG00000015104, EPlOGLG00000018415, EPlOGLG00000037413,
EPlOGLG00000036376, ORGLA10G0062500, EPlOGLG00000018277, EPlOGLG00000004667, EPlOGLG00000011000, EPlOGLG00000008649, EPlOGLG00000035644, EPlOGLG00000007723, ORGLA05G0114200, EPlOGLG00000008360, EPlOGLG00000009131, EPlOGLG00000001369, EPlOGLG00000003591, EPlOGLG00000006167, EPlOGLG00000012810, EPlOGLG00000007412, ORGLA09G0180800, EPlOGLG00000014253, ORGLA11G0163700, EPlOGLG00000015562, EPlOGLG00000011732, EPlOGLG00000001325, EPlOGLG00000013182, EPlOGLG00000013317, EPlOGLG00000013551,
EPlOGLG00000017093, EPlOGLG00000015073, EPlOGLG00000015033, EPlOGLG00000010120, EPlOGLG00000013929, EPlOGLG00000016035, EPlOGLG00000008836, ORGLA04G0130200, EPlOGLG00000017240, ORGLA02G0022200, EPlOGLG00000012302, EPlOGLG00000011558, EPlOGLG00000022879, EPlOGLG00000020499, EPlOGLG00000007180, EPlOGLG00000009516, EPlOGLG00000005804, EPlOGLG00000008420, ORGLA12G0114100, EPlOGLG00000011836, EPlOGLG00000016690, EPlOGLG00000006039, EPlOGLG00000009797, EPlOGLG00000039055, EPlOGLG00000013161,
EPlOGLG00000009877, EPlOGLG00000010648, EPlOGLG00000006410, EPlOGLG00000007486, EPlOGLG00000011229, EPlOGLG00000008835, EPlOGLG00000007148, EPlOGLG00000013538, EPlOGLG00000007593, EPlOGLG00000027323, ORGLA01G0240700, ORGLA03G0197500, EPlOGLG00000011448, EPlOGLG00000014717, EPlOGLG00000009094, EPlOGLG00000010109, ORGLA05G0226200, EPlOGLG00000010137, EPlOGLG00000005632, EPlOGLG00000013017, EPlOGLG00000025079, EPlOGLG00000004678, EPlOGLG00000012300, EPlOGLG00000012778, EPlOGLG00000009974,
EPlOGLG00000006381, EPlOGLG00000020009, EPlOGLG00000010495, EPlOGLG00000013089, EPlOGLG00000029855, EPlOGLG00000013240, EPlOGLG00000013133, EPlOGLG00000015831, EPlOGLG00000006680, EPlOGLG00000008538, EPlOGLG00000007731, EPlOGLG00000012455, ORGLA03G0402200, EPlOGLG00000008268, EPlOGLG00000016993, EPlOGLG00000008095, EPlOGLG00000007684, ORGLA03G0003200, EPlOGLG00000015762, EPlOGLG00000015125, ORGLA02G0201800, EPlOGLG00000032778, ORGLA11G0207000, EPlOGLG00000001365, EPlOGLG00000037023,
EPlOGLG00000013162, EPlOGLG00000008431, EPlOGLG00000010692, EPlOGLG00000015995, EPlOGLG00000008080, EPlOGLG00000037984, EPlOGLG00000016195, ORGLA04G0074700, EPlOGLG00000011293, EPlOGLG00000014551, ORGLA03G0143400, EPlOGLG00000036639, EPlOGLG00000005781, EPlOGLG00000013832, EPlOGLG00000001691, EPlOGLG00000007995, EPlOGLG00000001512, EPlOGLG00000018276, EPlOGLG00000001533, EPlOGLG00000012795, EPlOGLG00000007377, EPlOGLG00000013224, EPlOGLG00000020001, EPlOGLG00000012925, EPlOGLG00000013199,
EPlOGLG00000005822, EPlOGLG00000006506, EPlOGLG00000015543, EPlOGLG00000013350, EPlOGLG00000005236, ORGLA01G0003700, EPlOGLG00000004701, EPlOGLG00000010082, EPlOGLG00000012913, EPlOGLG00000017434, EPlOGLG00000012562, EPlOGLG00000015080, EPlOGLG00000007986, EPlOGLG00000004734, EPlOGLG00000014731, EPlOGLG00000005033, ORGLA02G0022500, ORGLA07G0004900, EPlOGLG00000040869, EPlOGLG00000012422, EPlOGLG00000009508, EPlOGLG00000013455, EPlOGLG00000007102, EPlOGLG00000006169, EPlOGLG00000004814,
EPlOGLG00000010211, EPlOGLG00000018945, EPlOGLG00000009555, ORGLA03G0197400, EPlOGLG00000040107, EPlOGLG00000018190, EPlOGLG00000017802, EPlOGLG00000005572, EPlOGLG00000012918, EPlOGLG00000029368, ORGLA05G0166100, EPlOGLG00000036198, EPlOGLG00000010700, EPlOGLG00000006117, EPlOGLG00000016782, EPlOGLG00000013531, EPlOGLG00000005604, EPlOGLG00000011833, EPlOGLG00000007901, EPlOGLG00000010390, EPlOGLG00000012515, EPlOGLG00000039354, EPlOGLG00000004528, EPlOGLG00000009544, EPlOGLG00000006901,
EPlOGLG00000014466, EPlOGLG00000011243, EPlOGLG00000014657, EPlOGLG00000017045, EPlOGLG00000021493, EPlOGLG00000017519, EPlOGLG00000036852, EPlOGLG00000014405, EPlOGLG00000004684, EPlOGLG00000032181, EPlOGLG00000017279, EPlOGLG00000005308, EPlOGLG00000012776, EPlOGLG00000006744, EPlOGLG00000012223, EPlOGLG00000005782, EPlOGLG00000017103, EPlOGLG00000019770, EPlOGLG00000010484, EPlOGLG00000005502, EPlOGLG00000004704, EPlOGLG00000015269, EPlOGLG00000011940, EPlOGLG00000016626, EPlOGLG00000006711,
EPlOGLG00000006249, EPlOGLG00000040049, EPlOGLG00000012948, EPlOGLG00000006734, EPlOGLG00000006909, EPlOGLG00000005693, EPlOGLG00000010027, EPlOGLG00000040739, EPlOGLG00000017087, EPlOGLG00000001006, EPlOGLG00000013088, EPlOGLG00000008318, EPlOGLG00000016792, EPlOGLG00000012141, EPlOGLG00000004914, EPlOGLG00000014450, EPlOGLG00000006211, EPlOGLG00000011460, EPlOGLG00000007241, EPlOGLG00000004929, EPlOGLG00000004808, EPlOGLG00000006961, EPlOGLG00000014879, EPlOGLG00000017823, EPlOGLG00000001485,
EPlOGLG00000010466, EPlOGLG00000004733, EPlOGLG00000008024, EPlOGLG00000007583, EPlOGLG00000021047, ORGLA08G0174400, EPlOGLG00000010049, EPlOGLG00000010752, EPlOGLG00000010373, EPlOGLG00000008832, EPlOGLG00000012555, EPlOGLG00000036543, EPlOGLG00000014718, EPlOGLG00000018951, ORGLA06G0010200, EPlOGLG00000016807, EPlOGLG00000012592, EPlOGLG00000011801, EPlOGLG00000011652, EPlOGLG00000011245, EPlOGLG00000004205, EPlOGLG00000020237, EPlOGLG00000019772, EPlOGLG00000010828, EPlOGLG00000010550,
EPlOGLG00000007452, EPlOGLG00000006619, EPlOGLG00000019680, EPlOGLG00000005411, EPlOGLG00000037235, EPlOGLG00000015246, EPlOGLG00000007750, EPlOGLG00000007138, EPlOGLG00000015284, EPlOGLG00000009240, EPlOGLG00000002226, EPlOGLG00000001282, EPlOGLG00000038883, EPlOGLG00000004937, EPlOGLG00000017234, EPlOGLG00000016147, EPlOGLG00000009705, EPlOGLG00000015885, EPlOGLG00000013498, EPlOGLG00000006981, EPlOGLG00000011776, EPlOGLG00000010774, EPlOGLG00000008449, EPlOGLG00000008655, EPlOGLG00000012250,
EPlOGLG00000017363, EPlOGLG00000012310, ORGLA10G0018100, EPlOGLG00000011958, EPlOGLG00000013807, EPlOGLG00000010799, EPlOGLG00000008769, EPlOGLG00000010764, EPlOGLG00000015309, EPlOGLG00000006946, ORGLA06G0136500, EPlOGLG00000015042, EPlOGLG00000029103, EPlOGLG00000005588, EPlOGLG00000017036, EPlOGLG00000016775, ORGLA09G0116800, EPlOGLG00000040168, EPlOGLG00000016089, EPlOGLG00000004647, EPlOGLG00000008880, EPlOGLG00000010729, ORGLA01G0298300, EPlOGLG00000005558, ORGLA03G0238700,
ORGLA07G0117900, EPlOGLG00000029750, EPlOGLG00000010117, EPlOGLG00000038308, EPlOGLG00000005991, EPlOGLG00000005720, EPlOGLG00000006079, EPlOGLG00000013457, EPlOGLG00000003864, EPlOGLG00000011803, EPlOGLG00000012028, EPlOGLG00000008138, EPlOGLG00000006747, EPlOGLG00000013692, EPlOGLG00000020529, EPlOGLG00000001527, EPlOGLG00000011095, EPlOGLG00000012722, ORGLA04G0061800, EPlOGLG00000011392, ORGLA12G0191400, EPlOGLG00000009636, EPlOGLG00000013553, EPlOGLG00000010838, EPlOGLG00000008488,
EPlOGLG00000006623, EPlOGLG00000008535, EPlOGLG00000014041, EPlOGLG00000011007, ORGLA07G0009500, EPlOGLG00000015761, EPlOGLG00000008525, ORGLA06G0106100, EPlOGLG00000009524, ORGLA04G0083900, EPlOGLG00000027843, EPlOGLG00000005047, EPlOGLG00000018405, ORGLA10G0018600, EPlOGLG00000011452, EPlOGLG00000004888, EPlOGLG00000008943, EPlOGLG00000017546, EPlOGLG00000014860, EPlOGLG00000018303, EPlOGLG00000012980, EPlOGLG00000013119, EPlOGLG00000012629, EPlOGLG00000012967, EPlOGLG00000009145,
EPlOGLG00000008188, EPlOGLG00000017181, EPlOGLG00000016252, EPlOGLG00000010990, EPlOGLG00000010312, ORGLA06G0055200, EPlOGLG00000011283, EPlOGLG00000012396, ORGLA07G0268900, ORGLA07G0055500, EPlOGLG00000040298, EPlOGLG00000005312, EPlOGLG00000006956, EPlOGLG00000006025, EPlOGLG00000007654, EPlOGLG00000009346, EPlOGLG00000005479, EPlOGLG00000017640, EPlOGLG00000017272, EPlOGLG00000040113, EPlOGLG00000012642, EPlOGLG00000006464, EPlOGLG00000028184, ORGLA04G0077200, EPlOGLG00000036124,
EPlOGLG00000005041, EPlOGLG00000015402, EPlOGLG00000033812, EPlOGLG00000011621, ORGLA12G0039900, EPlOGLG00000040635, ORGLA01G0152500, EPlOGLG00000010246, EPlOGLG00000010160, EPlOGLG00000011419, EPlOGLG00000013384, EPlOGLG00000017025, EPlOGLG00000015581, EPlOGLG00000011053, EPlOGLG00000006277, EPlOGLG00000016865, EPlOGLG00000007838, EPlOGLG00000017394, EPlOGLG00000017190, EPlOGLG00000008789, ORGLA06G0069500, EPlOGLG00000009900, EPlOGLG00000030541, EPlOGLG00000014563, EPlOGLG00000009638,
ORGLA05G0192800, EPlOGLG00000012047, EPlOGLG00000014900, EPlOGLG00000011522, EPlOGLG00000036707, ORGLA04G0168300, EPlOGLG00000006131, EPlOGLG00000017883, EPlOGLG00000002709, EPlOGLG00000005846, EPlOGLG00000017510, EPlOGLG00000016806, EPlOGLG00000025040, EPlOGLG00000010630, EPlOGLG00000012818, EPlOGLG00000038425, EPlOGLG00000007944, EPlOGLG00000004593, EPlOGLG00000016349, ORGLA01G0234400, ORGLA01G0349500, EPlOGLG00000005226, ORGLA01G0266600, ORGLA03G0046900, EPlOGLG00000006470,
EPlOGLG00000013532, EPlOGLG00000009728, EPlOGLG00000003781, EPlOGLG00000009629, EPlOGLG00000014045, EPlOGLG00000015065, ORGLA12G0071000, EPlOGLG00000011553, EPlOGLG00000005648, ORGLA06G0097300, EPlOGLG00000012606, EPlOGLG00000007856, EPlOGLG00000013889, EPlOGLG00000008930, EPlOGLG00000039709, EPlOGLG00000005858, EPlOGLG00000007982, ORGLA09G0058300, EPlOGLG00000016646, EPlOGLG00000009290, ORGLA06G0053200, EPlOGLG00000007748, EPlOGLG00000034743, EPlOGLG00000012738, EPlOGLG00000014988,
ORGLA12G0160700, EPlOGLG00000010296, EPlOGLG00000014490, EPlOGLG00000014706, EPlOGLG00000026318, EPlOGLG00000007960, EPlOGLG00000011756, EPlOGLG00000015000, EPlOGLG00000005237, EPlOGLG00000015209, EPlOGLG00000009658, ORGLA02G0318700, EPlOGLG00000014043, EPlOGLG00000008469, EPlOGLG00000002771, ORGLA07G0252900, EPlOGLG00000016197, EPlOGLG00000027462, ORGLA10G0014000, EPlOGLG00000009483, EPlOGLG00000007441, EPlOGLG00000007524, EPlOGLG00000014653, EPlOGLG00000018355, EPlOGLG00000009919,
EPlOGLG00000013262, EPlOGLG00000014665, EPlOGLG00000010832, EPlOGLG00000008564, EPlOGLG00000013757, EPlOGLG00000026052, EPlOGLG00000024818, EPlOGLG00000016684, EPlOGLG00000010908, EPlOGLG00000018191, EPlOGLG00000014969, EPlOGLG00000018293, EPlOGLG00000039059, EPlOGLG00000013527, EPlOGLG00000004677, EPlOGLG00000027772, EPlOGLG00000016085, EPlOGLG00000006478, EPlOGLG00000004924, EPlOGLG00000005251, EPlOGLG00000037287, EPlOGLG00000007238, EPlOGLG00000006090, EPlOGLG00000015283, EPlOGLG00000007293,
EPlOGLG00000038415, EPlOGLG00000011753, EPlOGLG00000007850, EPlOGLG00000007152, EPlOGLG00000004698, EPlOGLG00000018253, ORGLA01G0102000, EPlOGLG00000011191, EPlOGLG00000005946, ORGLA02G0036600, EPlOGLG00000015126, EPlOGLG00000015914, EPlOGLG00000005423, EPlOGLG00000006412, ORGLA07G0008500, EPlOGLG00000009892, EPlOGLG00000026113, EPlOGLG00000016337, EPlOGLG00000005053, EPlOGLG00000026053, EPlOGLG00000015101, EPlOGLG00000008596, EPlOGLG00000030009, EPlOGLG00000001520, ORGLA01G0345800,
EPlOGLG00000011671, EPlOGLG00000005276, EPlOGLG00000007735, ORGLA08G0044600, EPlOGLG00000012853, EPlOGLG00000004993, EPlOGLG00000036810, EPlOGLG00000005263, EPlOGLG00000005793, EPlOGLG00000007356, EPlOGLG00000007646, ORGLA11G0138900, EPlOGLG00000018096, EPlOGLG00000003644, EPlOGLG00000006658, EPlOGLG00000007044, EPlOGLG00000014102, EPlOGLG00000016380, ORGLA03G0315400, EPlOGLG00000009123, EPlOGLG00000008676, ORGLA08G0162500, EPlOGLG00000014408, EPlOGLG00000013490, EPlOGLG00000006669,
EPlOGLG00000009781, EPlOGLG00000010318, EPlOGLG00000013352, EPlOGLG00000005117, EPlOGLG00000005019, EPlOGLG00000011662, EPlOGLG00000015896, EPlOGLG00000008474, EPlOGLG00000016525, EPlOGLG00000016166, EPlOGLG00000010452, ORGLA03G0242800, EPlOGLG00000034957, EPlOGLG00000011792, EPlOGLG00000005887, EPlOGLG00000006902, EPlOGLG00000024484, EPlOGLG00000014031, EPlOGLG00000009843, EPlOGLG00000006161, ORGLA09G0071000, EPlOGLG00000013434, EPlOGLG00000036709, EPlOGLG00000014593, EPlOGLG00000005575,
ORGLA01G0066900, EPlOGLG00000014146, EPlOGLG00000013123, EPlOGLG00000005933, EPlOGLG00000006287, EPlOGLG00000012883, EPlOGLG00000012087, EPlOGLG00000016427, EPlOGLG00000011188, ORGLA10G0151300, EPlOGLG00000015724, EPlOGLG00000008883, EPlOGLG00000011774, EPlOGLG00000017977, EPlOGLG00000009442, EPlOGLG00000011798, EPlOGLG00000010740, EPlOGLG00000007391, EPlOGLG00000015279, EPlOGLG00000023749, EPlOGLG00000015876, EPlOGLG00000008460, EPlOGLG00000024369, EPlOGLG00000007429, EPlOGLG00000014426,
EPlOGLG00000018420, EPlOGLG00000013470, EPlOGLG00000010558, EPlOGLG00000022450, EPlOGLG00000014016, EPlOGLG00000014550, EPlOGLG00000019919, ORGLA12G0083900, EPlOGLG00000011542, EPlOGLG00000040552, EPlOGLG00000012246, ORGLA08G0099500, EPlOGLG00000002183, EPlOGLG00000040707, EPlOGLG00000005582, EPlOGLG00000013938, EPlOGLG00000008363, EPlOGLG00000004672, EPlOGLG00000011583, EPlOGLG00000007800, EPlOGLG00000012144, EPlOGLG00000028198, EPlOGLG00000006835, EPlOGLG00000009730, EPlOGLG00000011284,
EPlOGLG00000017756, EPlOGLG00000008089, EPlOGLG00000014352, ORGLA09G0155200, EPlOGLG00000013726, EPlOGLG00000016151, EPlOGLG00000033166, EPlOGLG00000017832, EPlOGLG00000012158, EPlOGLG00000040936, EPlOGLG00000006492, EPlOGLG00000005829, EPlOGLG00000008881, EPlOGLG00000016695, EPlOGLG00000010857, EPlOGLG00000028753, ORGLA12G0048100, ORGLA10G0131800, EPlOGLG00000008632, EPlOGLG00000011424, EPlOGLG00000017627, EPlOGLG00000010352, EPlOGLG00000019655, EPlOGLG00000007458, EPlOGLG00000026321,
EPlOGLG00000015998, EPlOGLG00000009838, EPlOGLG00000005808, EPlOGLG00000016379, EPlOGLG00000017129, EPlOGLG00000012351, EPlOGLG00000011177, EPlOGLG00000014664, ORGLA07G0251100, EPlOGLG00000016097, EPlOGLG00000009154, EPlOGLG00000004787, EPlOGLG00000016505, EPlOGLG00000037069, EPlOGLG00000017069, ORGLA06G0165100, EPlOGLG00000039964, EPlOGLG00000005469, EPlOGLG00000010193, EPlOGLG00000005154, EPlOGLG00000012257, EPlOGLG00000003613, EPlOGLG00000016771, EPlOGLG00000007923, EPlOGLG00000015614,
EPlOGLG00000008326, EPlOGLG00000007870, EPlOGLG00000013314, EPlOGLG00000013747, EPlOGLG00000010465, EPlOGLG00000033494, EPlOGLG00000010221, EPlOGLG00000017764, EPlOGLG00000006397, EPlOGLG00000016763, EPlOGLG00000015667, EPlOGLG00000018300, EPlOGLG00000015197, EPlOGLG00000002259, EPlOGLG00000009259, EPlOGLG00000007643, ORGLA04G0029300, EPlOGLG00000015517, EPlOGLG00000010844, EPlOGLG00000005717, EPlOGLG00000006879, EPlOGLG00000011210, EPlOGLG00000017642, EPlOGLG00000009313, EPlOGLG00000007374,
ORGLA04G0253800, EPlOGLG00000004646, EPlOGLG00000008304, ORGLA08G0020800, EPlOGLG00000016173, EPlOGLG00000015937, EPlOGLG00000030377, EPlOGLG00000013335, EPlOGLG00000006905, EPlOGLG00000007624, EPlOGLG00000013410, EPlOGLG00000018195, ORGLA03G0171400, EPlOGLG00000014567, EPlOGLG00000013409, EPlOGLG00000008027, EPlOGLG00000011718, EPlOGLG00000005129, EPlOGLG00000009561, EPlOGLG00000007214, EPlOGLG00000033729, EPlOGLG00000004599, EPlOGLG00000011543, EPlOGLG00000015953, EPlOGLG00000009928,
EPlOGLG00000017571, ORGLA01G0186400, EPlOGLG00000011956, EPlOGLG00000010789, EPlOGLG00000005583, ORGLA06G0210200, EPlOGLG00000012421, EPlOGLG00000011228, EPlOGLG00000013844, ORGLA05G0108300, EPlOGLG00000007805, EPlOGLG00000005872, EPlOGLG00000009913, EPlOGLG00000016468, EPlOGLG00000009263, ORGLA02G0082400, EPlOGLG00000009567, EPlOGLG00000015337, EPlOGLG00000005101, ORGLA01G0261300, EPlOGLG00000011187, EPlOGLG00000008236, EPlOGLG00000017720, EPlOGLG00000008100, EPlOGLG00000005406,
EPlOGLG00000014542, EPlOGLG00000000972, EPlOGLG00000004122, EPlOGLG00000005319, EPlOGLG00000011597, EPlOGLG00000007013, EPlOGLG00000037528, EPlOGLG00000033297, EPlOGLG00000005794, ORGLA09G0158200, EPlOGLG00000012789, EPlOGLG00000015254, EPlOGLG00000008218, EPlOGLG00000012676, EPlOGLG00000012846, EPlOGLG00000012838, EPlOGLG00000026122, EPlOGLG00000008111, EPlOGLG00000026056, EPlOGLG00000018029, EPlOGLG00000009139, EPlOGLG00000006518, ORGLA03G0082400, EPlOGLG00000008567, EPlOGLG00000007088,
EPlOGLG00000012978, EPlOGLG00000016919, EPlOGLG00000011978, EPlOGLG00000022935, EPlOGLG00000008346, EPlOGLG00000008090, ORGLA08G0035300, EPlOGLG00000012139, EPlOGLG00000005446, EPlOGLG00000011289, ORGLA12G0144000, EPlOGLG00000004913, EPlOGLG00000004675, ORGLA04G0133300, EPlOGLG00000017454, ORGLA09G0151600, EPlOGLG00000006782, EPlOGLG00000007305, EPlOGLG00000009634, EPlOGLG00000008065, EPlOGLG00000012089, EPlOGLG00000015442, EPlOGLG00000007235, EPlOGLG00000006642, EPlOGLG00000010196,
EPlOGLG00000007749, EPlOGLG00000010900, EPlOGLG00000011461, ORGLA09G0029000, EPlOGLG00000009779, EPlOGLG00000014853, EPlOGLG00000015588, EPlOGLG00000017502, EPlOGLG00000008153, EPlOGLG00000012372, EPlOGLG00000011220, EPlOGLG00000006482, EPlOGLG00000010488, EPlOGLG00000011295, ORGLA02G0005100, EPlOGLG00000036557, EPlOGLG00000016020, EPlOGLG00000016087, EPlOGLG00000005948, EPlOGLG00000010749, EPlOGLG00000014650, EPlOGLG00000003759, EPlOGLG00000011327, EPlOGLG00000009499, EPlOGLG00000012985,
ORGLA12G0122400, EPlOGLG00000006698, EPlOGLG00000011421, EPlOGLG00000014655, EPlOGLG00000004601, EPlOGLG00000015755, ORGLA06G0298700, EPlOGLG00000005549, EPlOGLG00000010464, EPlOGLG00000017416, EPlOGLG00000013508, EPlOGLG00000017617, EPlOGLG00000012851, ORGLA01G0274100, EPlOGLG00000016181, EPlOGLG00000036714
